DNA replication - Trachymyrmex cornetzi
KEGG pathway tcz03030
Organism: Trachymyrmex cornetzi (Eukaryotes > Animals > Insects > Hymenoptera)
Derived from the reference map by orthology, which does not show that the pathway is active here.
Only part of this genome's gene assignments is listed here.
Class: Genetic Information Processing > Replication and repair

## Genes
* 108765409: DNA replication licensing factor MCM5 [K02209; EC 5.6.2.3]
* Mcm7 (108757341): DNA replication licensing factor MCM7 [K02210; EC 5.6.2.3]
* dpa (108767136): DNA replication licensing factor MCM4 [K02212; EC 5.6.2.3]
* DNApol-alpha180 (108766116): DNA polymerase alpha subunit A [K02320; EC 2.7.7.7]
* DNApol-alpha73 (108757851): DNA polymerase alpha subunit B [K02321]
* DNApol-epsilon255 (108766296): DNA polymerase epsilon subunit 1 [K02324; EC 2.7.7.7]
* DNApol-epsilon58 (108760905): DNA polymerase epsilon subunit 2 [K02325; EC 2.7.7.7]
* Chrac-14 (108758134): DNA polymerase epsilon subunit 3 [K02326; EC 2.7.7.7]
* PolD1 (108760563): DNA polymerase delta subunit 1 [K02327; EC 2.7.7.7]
* Mcm2 (108760434): DNA replication licensing factor MCM2 [K02540; EC 5.6.2.3]
* Mcm3 (108757775): DNA replication licensing factor MCM3 [K02541; EC 5.6.2.3]
* Mcm6 (108769058): DNA replication licensing factor MCM6 [K02542; EC 5.6.2.3]
* DNApol-alpha50 (108762124): DNA primase small subunit [K02684; EC 2.7.7.102]
* mtSSB (108762880): single-strand DNA-binding protein [K03111]
* 108760246: ribonuclease HI [K03469; EC 3.1.26.4]
* 108758244: DNA polymerase delta subunit 3 [K03504]
* PolE4 (108768883): DNA polymerase epsilon subunit 4 [K03506; EC 2.7.7.7]
* Fen1 (108770000): flap endonuclease-1 [K04799; EC 3.1.-.-]
* PCNA (108765319): proliferating cell nuclear antigen [K04802]
* 108757630: replication factor A1 [K07466]
* 108770179: replication factor A3 [K10740]
* Dna2 (108771009): DNA replication ATP-dependent helicase/nuclease Dna2 [K10742; EC 5.6.2.3, 3.1.-.-]
* 108767857: ribonuclease H2 subunit A [K10743; EC 3.1.26.4]
* 108761401: ribonuclease H2 subunit B [K10744]
* 108765044: ribonuclease H2 subunit C [K10745]
* DNAlig1 (108762604): DNA ligase 1 [K10747; EC 6.5.1.1, 6.5.1.6, 6.5.1.7]
* Gnf1 (108757473): replication factor C subunit 1 [K10754]
